Organism: Allobosea lupini. Proteins placed by automatic annotation (unreviewed entries).

Sub-pathway: CMP-3-deoxy-D-manno-octulosonate from 3-deoxy-D-manno-octulosonate and CTP
Step 1 of 1: 3-deoxy-manno-octulosonate cytidylyltransferase (EC 2.7.7.38). Genes: kdsB (SAMN04515666_103554, A0A1H7PP98)
  3-deoxy-alpha-D-manno-oct-2-ulosonate + CTP = CMP-3-deoxy-beta-D-manno-octulosonate + diphosphate [RHEA:23448]

Pathway: CMP-3-deoxy-D-manno-octulosonate biosynthesis (nucleotide-sugar biosynthesis) in Allobosea lupini.
